2-deoxy-D-ribose 1-phosphate degradation in Rahnella woolbedingensis

Class: Carbohydrate degradation. Proteins placed by automatic annotation (unreviewed entries).

Sub-pathway: D-glyceraldehyde 3-phosphate and acetaldehyde from 2-deoxy-alpha-D-ribose 1-phosphate
Step 2 of 2: deoxyribose-phosphate aldolase (EC 4.1.2.4). Genes: deoC (D6C13_09585, A0A419NAH8)
  2-deoxy-D-ribose 5-phosphate = D-glyceraldehyde 3-phosphate + acetaldehyde [RHEA:12821]
